A KEGG organism pathway
Organism: Candidatus Methanospirare jalkutatii (Prokaryotes > Archaea > Methanobacteriota > Methanospirare)
The steps and any description are KEGG's general ones. This genome's genes are matched to them by orthology.
Only part of this genome's gene assignments is listed here.

## Reactions
- Selenite => Hydrogen selenide. Hydrogen selenide + 3 NADP+ + 3 H2O <=> Selenite + 3 NADPH + 5 H+ (R03596, EC 1.8.1.9). Catalysed by thioredoxin reductase (NADPH): trxB (N2V74_06835).
- Methylselenic acid => Methaneselenol. 2 NADPH + 2 H+ + Methylselenic acid <=> 2 NADP+ + 2 H2O + Methaneselenol (R09372, EC 1.8.1.9). Catalysed by thioredoxin reductase (NADPH): trxB.

Name of this pathway: Selenocompound metabolism - Candidatus Methanospirare jalkutatii
KEGG pathway mjk00450
Class: Metabolism > Metabolism of other amino acids
